EMBL GEMs Janibacter terrae NBRC 107853: Transport, extracellular
Organism: Janibacter terrae NBRC 107853
35 reactions and 24 genes.
The model file names no subsystems; reactions are grouped by the subsystem or pathway that their identifiers have in BiGG, VMH, KEGG or MetaCyc, so a group may be only a fragment of its pathway.

- Acetaldehyde [extracellular space] <-> Acetaldehyde [cytosol]. Acetaldehyde reversible transport, spontaneous (no gene).
- 2-Oxoglutarate [extracellular space] + H+ [extracellular space] <-> 2-Oxoglutarate [cytosol] + H+ [cytosol]. 2 oxoglutarate reversible transport via symport, encoded by WP_082807611.1.
- L-Alanine [extracellular space] + H+ [extracellular space] <-> L-Alanine [cytosol] + H+ [cytosol]. L alanine reversible transport via proton symport, encoded by WP_068324967.1.
- L-Arginine [extracellular space] + H+ [extracellular space] -> L-Arginine [cytosol] + H+ [cytosol]. L arganine reversible transport via proton symport, encoded by WP_068324690.1.
- Butyrate (n-C4:0) [extracellular space] + H+ [extracellular space] <-> Butyrate (n-C4:0) [cytosol] + H+ [cytosol]. Butyrate transport via proton symport, reversible, no gene assigned.
- Benzoate [extracellular space] <-> Benzoate [cytosol]. Benzoate transport (diffusion), spontaneous (no gene).
- CO2 [extracellular space] <-> CO2 [cytosol]. CO2 transporter via diffusion, spontaneous (no gene).
- Cytidine [extracellular space] + Sodium [extracellular space] -> Cytidine [cytosol] + Sodium [cytosol]. Cytidine transport in via sodium symport, no gene assigned.
- Deoxycytidine [extracellular space] + H+ [extracellular space] -> Deoxycytidine [cytosol] + H+ [cytosol]. Deoxycytidine transport in via proton symport, no gene assigned.
- H+ [extracellular space] + D-Lactate [extracellular space] <-> H+ [cytosol] + D-Lactate [cytosol]. D lactate transport via proton symport, encoded by WP_068327231.1.
- Ethanolamine [extracellular space] <-> Ethanolamine [cytosol]. Ethanolamine transport via diffusion  extracellular, no gene assigned.
- Formate [extracellular space] <-> Formate [cytosol]. Formate transport via diffusion, no gene assigned.
- D-Glucose [extracellular space] + H+ [extracellular space] -> D-Glucose [cytosol] + H+ [cytosol]. D-glucose transport in via proton symport, encoded by WP_068327876.1.
- Glycolate [extracellular space] + H+ [extracellular space] <-> Glycolate [cytosol] + H+ [cytosol]. Glycolate transport via proton symport, reversible, encoded by WP_068327231.1.
- Guanine [extracellular space] + H+ [extracellular space] -> Guanine [cytosol] + H+ [cytosol]. Guanine reversible transport via proton symport, encoded by WP_068326675.1.
- H2O [extracellular space] <-> H2O [cytosol]. H2O transport via diffusion, spontaneous (no gene).
- Hydrogen sulfide [extracellular space] <-> Hydrogen sulfide [cytosol]. H2St, spontaneous (no gene).
- H+ [extracellular space] + Hypoxanthine [extracellular space] -> H+ [cytosol] + Hypoxanthine [cytosol]. Hypoxanthine reversible transport via proton symport, encoded by WP_068326675.1.
- H+ [extracellular space] + Potassium [extracellular space] -> H+ [cytosol] + Potassium [cytosol]. Potassium reversible transport  via proton symport, encoded by WP_068321477.1 or WP_068324279.1 or (WP_068321477.1 and WP_068329380.1).
- H+ [extracellular space] + Lactose [extracellular space] <-> H+ [cytosol] + Lactose [cytosol]. Lactose transport via proton symport, no gene assigned.
- H+ [extracellular space] + L-Lactate [extracellular space] <-> H+ [cytosol] + L-Lactate [cytosol]. L lactate reversible transport via proton symport, encoded by WP_068327231.1.
- Sodium [cytosol] + H+ [extracellular space] -> H+ [cytosol] + Sodium [extracellular space]. Sodium proton antiporter  HNA is 11, encoded by WP_068324353.1 or WP_068326620.1 or WP_068326623.1 or WP_068326626.1 or WP_068326635.1 or WP_082807516.1.
- Ammonium [extracellular space] <-> Ammonium [cytosol]. Ammonia reversible transport, encoded by WP_068325166.1 (can also be spontaneous).
- NMN [extracellular space] -> NMN [cytosol]. NMN permease, encoded by WP_068323629.1.
- Nitric oxide [extracellular space] <-> Nitric oxide [cytosol]. NO transport (diffusion), no gene assigned.
- O2 [extracellular space] <-> O2 [cytosol]. O2 transport  diffusion, spontaneous (no gene).
- H+ [extracellular space] + Phosphate [extracellular space] <-> H+ [cytosol] + Phosphate [cytosol]. Phosphate reversible transport via symport, encoded by WP_068329173.1.
- H+ [extracellular space] + (R)-Pantothenate [extracellular space] <-> H+ [cytosol] + (R)-Pantothenate [cytosol]. Pantothenate reversible transport via proton symport, encoded by WP_068321092.1.
- H+ [extracellular space] + L-Proline [extracellular space] <-> H+ [cytosol] + L-Proline [cytosol]. L proline reversible transport via proton symport, encoded by WP_068324351.1 or WP_068327114.1 or WP_082807436.1.
- Sodium [extracellular space] + L-Proline [extracellular space] -> Sodium [cytosol] + L-Proline [cytosol]. Na+/Proline-L symporter, encoded by WP_068327114.1.
- Ornithine [cytosol] + Putrescine [extracellular space] <-> Putrescine [cytosol] + Ornithine [extracellular space]. Putrescine/ornithine antiporter, no gene assigned.
- Pyridoxine [extracellular space] <-> Pyridoxine [cytosol]. Pyridoxine transport via diffusion, no gene assigned.
- Spermidine [cytosol] + H+ [extracellular space] -> H+ [cytosol] + Spermidine [extracellular space]. Spermidine transport out via proton antiport, encoded by WP_068328507.1.
- H+ [extracellular space] + Thiamin [extracellular space] -> H+ [cytosol] + Thiamin [cytosol]. Thiamine transport in via proton symport, no gene assigned.
- Urea [extracellular space] <-> Urea [cytosol]. Urea transport via facilitate diffusion, encoded by WP_068326993.1.